Organism: Dehalogenimonas formicexedens. Proteins placed by automatic annotation (unreviewed entries).

Sub-pathway: L-histidine from 5-phospho-alpha-D-ribose 1-diphosphate
Step 1 of 9: ATP phosphoribosyltransferase (EC 2.4.2.17). Genes: hisG (Dform_00712, A0A1P8F6F5)
  1-(5-phospho-beta-D-ribosyl)-ATP + diphosphate = 5-phospho-alpha-D-ribose 1-diphosphate + ATP [RHEA:18473]
Step 3 of 9: phosphoribosyl-AMP cyclohydrolase (EC 3.5.4.19); phosphoribosyl-ATP diphosphatase (EC 3.6.1.31). Genes: hisIE (Dform_01508, A0A1P8F8S1)
  1-(5-phospho-beta-D-ribosyl)-5'-AMP + H2O = 1-(5-phospho-beta-D-ribosyl)-5-[(5-phospho-beta-D-ribosylamino)methylideneamino]imidazole-4-carboxamide [RHEA:20049]
  1-(5-phospho-beta-D-ribosyl)-ATP + H2O = 1-(5-phospho-beta-D-ribosyl)-5'-AMP + diphosphate + H(+) [RHEA:22828]
Step 4 of 9: 1-(5-phosphoribosyl)-5-[(5-phosphoribosylamino)methylideneamino]imidazole-4-carboxamide isomerase (EC 5.3.1.16). Genes: hisA (Dform_01507, A0A1P8F8M4)
  1-(5-phospho-beta-D-ribosyl)-5-[(5-phospho-beta-D-ribosylamino)methylideneamino]imidazole-4-carboxamide = 5-[(5-phospho-1-deoxy-D-ribulos-1-ylimino)methylamino]-1-(5-phospho-beta-D-ribosyl)imidazole-4-carboxamide [RHEA:15469]
Step 5 of 9: imidazole glycerol-phosphate synthase (EC 4.3.2.10). Genes: hisF (Dform_01059, A0A1P8F7D6)
  5-[(5-phospho-1-deoxy-D-ribulos-1-ylimino)methylamino]-1-(5-phospho-beta-D-ribosyl)imidazole-4-carboxamide + L-glutamine = D-erythro-1-(imidazol-4-yl)glycerol 3-phosphate + 5-amino-1-(5-phospho-beta-D-ribosyl)imidazole-4-carboxamide + L-glutamate + H(+) [RHEA:24793]
Step 5 of 9: imidazole glycerol-phosphate synthase (EC 4.3.2.10); glutaminase (EC 3.5.1.2). Genes: hisH (Dform_01062, A0A1P8F7E4)
  5-[(5-phospho-1-deoxy-D-ribulos-1-ylimino)methylamino]-1-(5-phospho-beta-D-ribosyl)imidazole-4-carboxamide + L-glutamine = D-erythro-1-(imidazol-4-yl)glycerol 3-phosphate + 5-amino-1-(5-phospho-beta-D-ribosyl)imidazole-4-carboxamide + L-glutamate + H(+) [RHEA:24793]
  L-glutamine + H2O = L-glutamate + NH4(+) [RHEA:15889]
Step 6 of 9: imidazoleglycerol-phosphate dehydratase (EC 4.2.1.19). Genes: hisB (Dform_00715, A0A1P8F6K4)
  D-erythro-1-(imidazol-4-yl)glycerol 3-phosphate = 3-(imidazol-4-yl)-2-oxopropyl phosphate + H2O [RHEA:11040]
Step 7 of 9: histidinol-phosphate transaminase (EC 2.6.1.9). Genes: hisC (Dform_00714, A0A1P8F6G1)
  L-histidinol phosphate + 2-oxoglutarate = 3-(imidazol-4-yl)-2-oxopropyl phosphate + L-glutamate [RHEA:23744]
Step 9 of 9: histidinol dehydrogenase (EC 1.1.1.23). Genes: hisD (Dform_00713, A0A1P8F6J6)
  L-histidinol + 2 NAD(+) + H2O = L-histidine + 2 NADH + 3 H(+) [RHEA:20641]

Not placed at a step:
Other members. Genes: hisS (Dform_00711, A0A1P8F6F8)

Pathway: L-histidine biosynthesis (amino-acid biosynthesis) in Dehalogenimonas formicexedens.
